Organism: Lonicera japonica
Source: MapMan bin assignment (PLAZA 5.0)

Genes assigned to this bin (2):
- Lj8C50G17
- Lj1C971G5

MapMan bin: Protein translocation > chloroplast > outer envelope TOC translocation system > receptor GTPase (Toc33/Toc34)
Identifier: 23.1.2.3
Parent bin: Protein translocation > chloroplast > outer envelope TOC translocation system
